Pyridoxine 5'-phosphate biosynthesis in Caballeronia ptereochthonis

Class: Cofactor biosynthesis. Proteins placed by automatic annotation (unreviewed entries).

Sub-pathway: pyridoxine 5'-phosphate from D-erythrose 4-phosphate
Step 3 of 5: phosphoserine transaminase (EC 2.6.1.52). Genes: serC (AWB83_06024, A0A158DWX0)
  4-(phosphooxy)-L-threonine + 2-oxoglutarate = (R)-3-hydroxy-2-oxo-4-phosphooxybutanoate + L-glutamate [RHEA:16573]
  O-phospho-L-serine + 2-oxoglutarate = 3-phosphooxypyruvate + L-glutamate [RHEA:14329]
Step 4 of 5: 4-hydroxythreonine-4-phosphate dehydrogenase (EC 1.1.1.262). Genes: pdxA (AWB83_05630, A0A158DMJ3)
  4-(phosphooxy)-L-threonine + NAD(+) = 3-amino-2-oxopropyl phosphate + CO2 + NADH [RHEA:32275]
Step 5 of 5: pyridoxine 5'-phosphate synthase (EC 2.6.99.2). Genes: pdxJ (AWB83_00328, A0A157Z8Y6)
  3-amino-2-oxopropyl phosphate + 1-deoxy-D-xylulose 5-phosphate = pyridoxine 5'-phosphate + phosphate + 2 H2O + H(+) [RHEA:15265]
